Organism: Alkalispirochaeta americana. Proteins placed by automatic annotation (unreviewed entries).

Sub-pathway: IMP from hypoxanthine
Step 1 of 1: hypoxanthine phosphoribosyltransferase (EC 2.4.2.8). Genes: SAMN05920897_112118 (A0A1N6UNC7)
  GMP + diphosphate = guanine + 5-phospho-alpha-D-ribose 1-diphosphate [RHEA:25424]
  IMP + diphosphate = hypoxanthine + 5-phospho-alpha-D-ribose 1-diphosphate [RHEA:17973]

Pathway: IMP biosynthesis via salvage pathway (purine metabolism) in Alkalispirochaeta americana.
